3-deoxy-D-manno-octulosonate biosynthesis in Zunongwangia mangrovi

Class: Carbohydrate biosynthesis. Proteins placed by automatic annotation (unreviewed entries).

Sub-pathway: 3-deoxy-D-manno-octulosonate from D-ribulose 5-phosphate
Step 2 of 3: 3-deoxy-8-phosphooctulonate synthase (EC 2.5.1.55). Genes: SAMN04487907_106104 (A0A1I1KQ67)
  D-arabinose 5-phosphate + phosphoenolpyruvate + H2O = 3-deoxy-alpha-D-manno-2-octulosonate-8-phosphate + phosphate [RHEA:14053]
